Organism: Methylococcus capsulatus
Category: Metabolic
Propagated by homology from PW000820

Description
Escherichia coli can solely use D-galactonate as a carbon and energy source. The initial step, after the transport of galactonic acid into the cell is the dehydration of D-galactonate to 2-dehydro-3-deoxy-D-galactonate by D-galactonate dehydratase. Subsequent phosphorylation by 2-dehydro-3-deoxygalactonate kinase and aldol cleavage by 2-oxo-3-deoxygalactonate 6-phosphate aldolase produces pyruvate and D-glyceraldehyde-3-phosphate, which enter central metabolism. Galactitol can also be utilized by E. coli K-12 as the sole source of carbon and energy. Each enters the cell via a specific phosphotransferase system, so the first intracellular species is D-galactitol-1-phosphate or D-galactitol-6-phosphate, which are identical. This sugar alcohol phosphate becomes the substrate for a dehydrogenase that oxidizes its 2-alcohol group to a keto group. Galactitol-1-phosphate is dehydrogenated to tagatose-6-phosphate which is then acted on by a kinase and an aldose and eventually is converted to glycolysis intermediates.

Compounds and other labels in the diagram
2-dehydro-3-deoxy-D-galactonate; 2-dehydro-3-deoxy-D-galactonate 6-phosphate; Adenosine diphosphate; Adenosine triphosphate; Carbohydrate; D-Glyceraldehyde 3-phosphate; D-Tagatofuranose 1,6-bisphosphate; D-tagatofuranose 6-phosphate; Dihydroxyacetone phosphate; Galactitol; Galactonic acid; Galactose 1-phosphate; Hydrogen Ion; NAD; NADH; Phosphate; Protein; Pyruvic acid; Water

Pathway: Galactitol and Galactonate Degradation (PW685131)